Organism: Mycobacterium marinum M, genome GCF_000018345.1 (Actinomycetota); 9 of 12 orthologous groups of one pathway present.

- MenF, Isochorismate synthase (COG1169; EC 5.4.4.2): MMAR_RS06645 (WP_012393209.1, 366 aa)
  chorismate = isochorismate
- MenD, 2-succinyl-5-enolpyruvyl-6-hydroxy-3-cyclohexene-1-carboxylate synthase (COG1165; EC 2.2.1.9): MMAR_RS04425 (WP_012392825.1, 548 aa)
  isochorismate + 2-oxoglutarate + H(+) = 5-enolpyruvoyl-6-hydroxy-2-succinyl-cyclohex-3-ene-1-carboxylate + CO2
- MenH, 2-succinyl-6-hydroxy-2,4-cyclohexadiene-1-carboxylate synthase (COG0596; EC 4.2.99.20): MMAR_RS00345 (WP_012392070.1, 304 aa), MMAR_RS00445 (WP_012392089.1, 259 aa), MMAR_RS00565 (WP_038578190.1, 293 aa), MMAR_RS01090 (WP_012392220.1, 276 aa), MMAR_RS01405 (WP_012392278.1, 458 aa), MMAR_RS01685 (WP_012392325.1, 296 aa), MMAR_RS04420 (WP_012392824.1, 262 aa), MMAR_RS04655 (WP_012392867.1, 506 aa), MMAR_RS04830 (WP_085979867.1, 282 aa), MMAR_RS04840 (WP_012392897.1, 309 aa), MMAR_RS04920 (WP_012392910.1, 288 aa), MMAR_RS05535 (WP_012393007.1, 373 aa), MMAR_RS05875 (WP_036451463.1, 265 aa), MMAR_RS06010 (WP_012393093.1, 298 aa), MMAR_RS06710 (WP_012393221.1, 261 aa), MMAR_RS06880 (WP_012393253.1, 326 aa), MMAR_RS07425 (WP_012393345.1, 287 aa), MMAR_RS09570 (WP_012393722.1, 586 aa), MMAR_RS09900 (WP_012393782.1, 341 aa), MMAR_RS10175 (WP_012393826.1, 319 aa), MMAR_RS12810 (WP_012394294.1, 290 aa), MMAR_RS13510 (WP_012394424.1, 290 aa), MMAR_RS13515 (WP_012394425.1, 288 aa), MMAR_RS13830 (WP_012394481.1, 281 aa), MMAR_RS14200 (WP_012394553.1, 284 aa), MMAR_RS14275 (WP_012394567.1, 352 aa), MMAR_RS14515 (WP_012394610.1, 287 aa), MMAR_RS15770 (WP_012394833.1, 303 aa), MMAR_RS16255 (WP_012394916.1, 594 aa), MMAR_RS16440 (WP_011739507.1, 518 aa), MMAR_RS16525 (WP_012394967.1, 374 aa), MMAR_RS16915 (WP_012395033.1, 310 aa), MMAR_RS17210 (WP_011740650.1, 331 aa), MMAR_RS17310 (WP_012395104.1, 297 aa), MMAR_RS17475 (WP_012395137.1, 445 aa), MMAR_RS19730 (WP_012395542.1, 265 aa), MMAR_RS20590 (WP_012395694.1, 290 aa), MMAR_RS20725 (WP_012395717.1, 416 aa), MMAR_RS21260 (WP_012395814.1, 302 aa), MMAR_RS21695 (WP_012395898.1, 301 aa), MMAR_RS21715 (WP_012395901.1, 291 aa), MMAR_RS22170 (WP_012395985.1, 292 aa), MMAR_RS23695 (WP_012396265.1, 295 aa), MMAR_RS23915 (WP_012396309.1, 272 aa), MMAR_RS23950 (WP_012396316.1, 288 aa), MMAR_RS24005 (WP_012396326.1, 288 aa), MMAR_RS24245 (WP_014941273.1, 297 aa), MMAR_RS24890 (WP_012396488.1, 291 aa), MMAR_RS25400 (WP_012396587.1, 295 aa), MMAR_RS25530 (WP_012396611.1, 255 aa), MMAR_RS25650 (WP_085979929.1, 321 aa), MMAR_RS25885 (WP_012396675.1, 321 aa)
  5-enolpyruvoyl-6-hydroxy-2-succinyl-cyclohex-3-ene-1-carboxylate = (1R,6R)-6-hydroxy-2-succinyl-cyclohexa-2,4-diene-1-carboxylate + pyruvate
- MenE/FadK, O-succinylbenzoic acid-CoA ligase (COG0318; EC 6.2.1.26): MMAR_RS00510 (WP_012392104.1, 2444 aa), MMAR_RS00865 (WP_012392172.1, 546 aa), MMAR_RS01265 (WP_012392252.1, 531 aa), MMAR_RS01455 (WP_012392283.1, 528 aa), MMAR_RS01490 (WP_012392290.1, 536 aa), MMAR_RS01570 (WP_012392305.1, 544 aa), MMAR_RS02015 (WP_012392388.1, 549 aa), MMAR_RS02235 (WP_012392427.1, 507 aa), MMAR_RS02300 (WP_012392438.1, 495 aa), MMAR_RS02310 (WP_012392440.1, 584 aa), MMAR_RS02600 (WP_012392495.1, 557 aa), MMAR_RS03480 (WP_012392657.1, 589 aa), MMAR_RS04360 (WP_231991533.1, 361 aa), MMAR_RS04405 (WP_012392821.1, 533 aa), MMAR_RS05790 (WP_012393051.1, 663 aa), MMAR_RS06190 (WP_012393124.1, 3157 aa), MMAR_RS07950 (WP_012393440.1, 495 aa), MMAR_RS08715 (WP_085979885.1, 582 aa), MMAR_RS08725 (WP_012393569.1, 702 aa), MMAR_RS08745 (WP_012393572.1, 580 aa), MMAR_RS08805 (WP_012393584.1, 584 aa), MMAR_RS09290 (WP_041324556.1, 1007 aa), MMAR_RS09650 (WP_012393738.1, 515 aa), MMAR_RS10265 (WP_012393839.1, 545 aa), MMAR_RS11120 (WP_012393994.1, 544 aa), MMAR_RS11665 (WP_012394091.1, 585 aa), MMAR_RS12370 (WP_085979815.1, 994 aa), MMAR_RS12965 (WP_012394321.1, 502 aa), MMAR_RS13060 (WP_012394339.1, 548 aa), MMAR_RS13105 (WP_012394347.1, 530 aa), MMAR_RS14115 (WP_012394537.1, 624 aa), MMAR_RS15635 (WP_016889183.1, 541 aa), MMAR_RS15730 (WP_016889190.1, 538 aa), MMAR_RS16315 (WP_237708340.1, 549 aa), MMAR_RS18095 (WP_103759375.1, 3132 aa), MMAR_RS19230 (WP_237708459.1, 522 aa), MMAR_RS19905 (WP_012395575.1, 497 aa), MMAR_RS20030 (WP_012395599.1, 547 aa), MMAR_RS20060 (WP_041325449.1, 544 aa), MMAR_RS20115 (WP_012395616.1, 493 aa), MMAR_RS20120 (WP_012395617.1, 532 aa), MMAR_RS20125 (WP_012395618.1, 508 aa), MMAR_RS21195 (WP_012395802.1, 593 aa), MMAR_RS21250 (WP_012395812.1, 472 aa), MMAR_RS22080 (WP_012395969.1, 543 aa), MMAR_RS22430 (WP_012396028.1, 544 aa), MMAR_RS23500 (WP_012396227.1, 479 aa), MMAR_RS24025 (WP_012396330.1, 467 aa), MMAR_RS24935 (WP_012396496.1, 549 aa), MMAR_RS25050 (WP_012396518.1, 503 aa), MMAR_RS25085 (WP_012396525.1, 550 aa), MMAR_RS25330 (WP_012396574.1, 507 aa), MMAR_RS26935 (WP_012396868.1, 629 aa), MMAR_RS28515 (WP_012394783.1, 2831 aa)
  2-succinylbenzoate + ATP + CoA = 2-succinylbenzoyl-CoA + AMP + diphosphate
- MenB, 1,4-dihydroxy-2-naphthoyl-CoA synthase (COG0447; EC 4.1.3.36): MMAR_RS04395 (WP_011738937.1, 300 aa)
  2-succinylbenzoyl-CoA + H(+) = 1,4-dihydroxy-2-naphthoyl-CoA + H2O
- FadM, 1,4-dihydroxy-2-naphthoyl-CoA hydrolase (COG0824; EC 3.1.2.28): MMAR_RS02000 (WP_012392385.1, 157 aa), MMAR_RS19095 (WP_012395428.1, 138 aa)
  1,4-dihydroxy-2-naphthoyl-CoA + H2O = 1,4-dihydroxy-2-naphthoate + CoA + H(+)
- MenA, 1,4-dihydroxy-2-naphthoate polyprenyltransferase (COG1575; EC 2.5.1.74): MMAR_RS04320 (WP_041325127.1, 290 aa)
  an all-trans-polyprenyl diphosphate + 1,4-dihydroxy-2-naphthoate + H(+) = a 2-demethylmenaquinol + CO2 + diphosphate
- Add, 6-amino-6-deoxyfutalosine deaminase (COG1816; EC 3.5.4.40): MMAR_RS05970 (WP_012393086.1, 362 aa)
  6-amino-6-deoxyfutalosine + H2O + H(+) = futalosine + NH4(+)
- MtnN, Futalosine hydrolase (COG0775; EC 3.2.2.26): MMAR_RS01235 (WP_012392247.1, 251 aa)
  futalosine + H2O = dehypoxanthine futalosine + hypoxanthine
Not found in this genome: MenC (COG1441), MqnA (COG1427), MqnD (COG2107)

Pathway or system: Menaquinone biosynthesis.
